A KEGG organism pathway
Organism: Lysobacter yananisis (Prokaryotes > Bacteria > other Gammaproteobacteria > Lysobacter)
Projected from a reference pathway through KEGG orthologs, so not all of it need apply to this organism.

## Genes
dnaQ (RDV84_23955): DNA polymerase III subunit epsilon [K02342; EC 2.7.7.7]
dnaE (RDV84_15790): DNA polymerase III subunit alpha [K02337; EC 2.7.7.7]
dnaX (RDV84_23720): DNA polymerase III subunit gamma/tau [K02343; EC 2.7.7.7]
RDV84_23605: DNA polymerase III subunit delta' [K02341; EC 2.7.7.7]
holA (RDV84_15515): DNA polymerase III subunit delta [K02340; EC 2.7.7.7]
RDV84_12010: DNA polymerase III subunit chi [K02339; EC 2.7.7.7]
dnaN (RDV84_06890): DNA polymerase III subunit beta [K02338; EC 2.7.7.7]
RDV84_19120: replicative DNA helicase [K02314; EC 5.6.2.3]
dnaG (RDV84_05095): DNA primase [K02316; EC 2.7.7.101]
ssb (RDV84_14320): single-stranded DNA-binding protein [K03111]
ssb (RDV84_23260): single-stranded DNA-binding protein [K03111]
rnhA (RDV84_23960): ribonuclease HI [K03469; EC 3.1.26.4]
rnhB (RDV84_15800): ribonuclease HII [K03470; EC 3.1.26.4]
polA (RDV84_08670): DNA polymerase I [K02335; EC 2.7.7.7]
ligA (RDV84_18625): NAD-dependent DNA ligase LigA [K01972; EC 6.5.1.2]

The pathway described above: DNA replication - Lysobacter yananisis
KEGG pathway lya03030
Class: Genetic Information Processing > Replication and repair
